One subsystem of Gut microbiome atlas model msp_0782, a genome-scale metabolic model of Candidatus Gastranaerophilales bacterium MH 37 & HUM 20 / Melainabacteria sp. 35 41 (metagenomic species pangenome msp_0782): 4 reactions.
The model file names no subsystems; reactions are grouped by the subsystem or pathway that their identifiers have in BiGG, VMH, KEGG or MetaCyc, so a group may be only a fragment of its pathway.

1. Carbonic acid hydro-lyase, EC 4.2.1.1
   H+ + H2CO3 ⇌ H2O + CO2  (cytosol)

2. Ammonia:(acceptor) oxidoreductase, EC 1.7.1.10, 1.7.99.1
   NADH + 2 H+ + Hydroxylamine → H2O + NAD + NH3  (cytosol)

3. Nitrile aminohydrolase, EC 3.5.5.1, 3.5.5.2, 3.5.5.5, 3.5.5.7
   2 H2O + R-CN ⇌ NH3 + Carboxylic acid  (cytosol)

4. ATP:carbamate phosphotransferase, EC 2.7.2.2
   ADP + Carbamoylphosphate → ATP + H+ + Carbamate  (cytosol)

Subsystem: Nitrogen metabolism